One subsystem of phaeogem Chrysoparadoxa australica, a genome-scale metabolic model of Chrysoparadoxa australica: 9 reactions and 40 genes.

reaction | equation | compartment | EC | gene rule | PMID
5-Formyltetrahydrofolate cyclo-ligase (ADP-forming) | a (6S)-5-formyltetrahydrofolate + ATP => a 5,10-methenyltetrahydrofolate + ADP + phosphate | cytosol | - | (C_australica_Contig_252_4_2) or (C_australica_Contig_346_1_2) or (C_australica_Contig_14523_1_1) or (C_australica_Contig_6084_1_1) | -
5,10-Methenyltetrahydrofolate 5-hydrolase(decyclizing) | a 5,10-methenyltetrahydrofolate + H2O <=> an N10-formyltetrahydrofolate + H+ | cytosol | - | (C_australica_Contig_1579_1_2) or (C_australica_Contig_1211_1_1) or (C_australica_Contig_5236_1_1 and C_australica_Contig_3784_1_1) or (C_australica_Contig_1021_6_1) or (C_australica_Contig_8887_2_1) or (C_australica_Contig_1021_7_1) or (C_australica_Contig_376_13_2) or (C_australica_Contig_1021_7_1 and C_australica_Contig_1021_6_1) or (C_australica_Contig_658_1_1) or (C_australica_Contig_3922_1_1) | -
5,10-methylenetetrahydrofolate:NADP+ oxidoreductase | a 5,10-methylenetetrahydrofolate + NADP+ <=> a 5,10-methenyltetrahydrofolate + NADPH | cytosol | - | (C_australica_Contig_1579_1_2) or (C_australica_Contig_1211_1_1) or (C_australica_Contig_5236_1_1 and C_australica_Contig_3784_1_1) or (C_australica_Contig_1021_6_1) or (C_australica_Contig_8887_2_1) or (C_australica_Contig_1021_7_1) or (C_australica_Contig_658_1_1) or (C_australica_Contig_376_13_2) or (C_australica_Contig_1021_7_1 and C_australica_Contig_1021_6_1) or (C_australica_Contig_3922_1_1) | -
5-Methyltetrahydrofolate:L-homocysteine S-methyltransferase | a 5-methyltetrahydrofolate + L-homocysteine => L-methionine + a tetrahydrofolate | cytosol | - | (C_australica_Contig_1565_3_1 and C_australica_Contig_5657_2_1 and C_australica_Contig_5638_1_1) or (C_australica_Contig_1565_3_1 and C_australica_Contig_5638_1_1) or (C_australica_Contig_2808_1_1) | -
Formate:tetrahydrofolate ligase (ADP-forming) | a tetrahydrofolate + ATP + formate => an N10-formyltetrahydrofolate + ADP + phosphate | cytosol | - | (C_australica_Contig_1579_1_2) or (C_australica_Contig_5236_1_1 and C_australica_Contig_3784_1_1) or (C_australica_Contig_1021_6_1) or (C_australica_Contig_376_13_2) or (C_australica_Contig_1021_7_1 and C_australica_Contig_1021_6_1) or (C_australica_Contig_3784_1_1) or (C_australica_Contig_1021_7_1) | -
glycine synthase | glycine + a tetrahydrofolate + NAD+ <=> a 5,10-methylenetetrahydrofolate + ammonium + CO2 + NADH | cytosol | - | (C_australica_Contig_1284_6_2 and C_australica_Contig_4213_1_1) or (C_australica_Contig_1284_4_1) | -
5,10-Methylenetetrahydrofolate:glycine hydroxymethyltransferase | L-serine + a tetrahydrofolate <=> glycine + a 5,10-methylenetetrahydrofolate + H2O | cytosol | - | (C_australica_Contig_487_9_1) or (C_australica_Contig_1217_3_1) or (C_australica_Contig_210_5_1 and C_australica_Contig_487_9_1) or (C_australica_Contig_210_5_1) | -
5,10-Methylenetetrahydrofolate:dUMP C-methyltransferase | a 5,10-methylenetetrahydrofolate + dUMP => dTMP + a 7,8-dihydrofolate | cytosol | - | (C_australica_Contig_690_7_2) or (C_australica_Contig_1029_2_1) or (C_australica_Contig_3664_1_1) or (C_australica_Contig_18608_1_1) or (C_australica_Contig_16273_1_1 and C_australica_Contig_9172_1_1) or (C_australica_Contig_304_9_2) or (C_australica_Contig_2554_1_1) or (C_australica_Contig_3664_1_1 and C_australica_Contig_65_21_4) or (C_australica_Contig_16273_1_1 and C_australica_Contig_690_7_2 and C_australica_Contig_9172_1_1 and C_australica_Contig_18608_1_1) or (C_australica_Contig_529_12_2) or (C_australica_Contig_16273_1_1 and C_australica_Contig_9172_1_1 and C_australica_Contig_18608_1_1) or (C_australica_Contig_189_18_2) | -
5,6,7,8-Tetrahydrofolate:NADP+ oxidoreductase | a 7,8-dihydrofolate + NADPH + H+ => a tetrahydrofolate + NADP+ | cytosol | - | (C_australica_Contig_690_7_2) or (C_australica_Contig_113_6_1) or (C_australica_Contig_1029_2_1) or (C_australica_Contig_11604_1_1 and C_australica_Contig_15299_2_1 and C_australica_Contig_9172_2_1) or (C_australica_Contig_16273_1_1 and C_australica_Contig_690_7_2 and C_australica_Contig_9172_1_1 and C_australica_Contig_18608_1_1) or (C_australica_Contig_16273_1_1 and C_australica_Contig_9172_1_1 and C_australica_Contig_18608_1_1) or (C_australica_Contig_3197_3_1 and C_australica_Contig_11604_1_1 and C_australica_Contig_15299_2_1 and C_australica_Contig_9172_2_1) | -

Subsystem: folate transformations II